N-acetylmuramate degradation in Spiroplasma sabaudiense Ar-1343

Class: Amino-sugar metabolism. Proteins placed by automatic annotation (unreviewed entries).

Member: N-acetylmuramic acid 6-phosphate etherase (EC 4.2.1.126). Genes: murQ (SSABA_v1c08830, W6AB59)
  N-acetyl-D-muramate 6-phosphate + H2O = N-acetyl-D-glucosamine 6-phosphate + (R)-lactate [RHEA:26410]
